Protein lipoylation via endogenous pathway in Malassezia sympodialis ATCC 42132

Class: Protein modification. Proteins placed by automatic annotation (unreviewed entries).

Sub-pathway: protein N(6)-(lipoyl)lysine from octanoyl-[acyl-carrier-protein]
Step 1 of 2: lipoyl(octanoyl) transferase (EC 2.3.1.181). Genes: MSYG_2434 (A0A1M8A6J9)
  octanoyl-[ACP] + L-lysyl-[protein] = N(6)-octanoyl-L-lysyl-[protein] + holo-[ACP] + H(+) [RHEA:17665]
Step 2 of 2: lipoyl synthase (EC 2.8.1.8). Genes: LIP5 (MSYG_4064, A0A1M8ABY9)
  [[Fe-S] cluster scaffold protein carrying a second [4Fe-4S](2+) cluster] + N(6)-octanoyl-L-lysyl-[protein] + 2 oxidized [2Fe-2S]-[ferredoxin] + 2 S-adenosyl-L-methionine + 4 H(+) = [[Fe-S] cluster scaffold protein] + N(6)-[(R)-dihydrolipoyl]-L-lysyl-[protein] + 4 Fe(3+) + 2 hydrogen sulfide + 2 5'-deoxyadenosine + 2 L-methionine + 2 reduced [2Fe-2S]-[ferredoxin] [RHEA:16585]
